Pathway: Phenazine biosynthesis - Xanthobacter versatilis
KEGG pathway xau00405
Organism: Xanthobacter versatilis (Prokaryotes > Bacteria > Alphaproteobacteria > Xanthobacter)
The steps and any description are KEGG's general ones. This genome's genes are matched to them by orthology.
Class: Metabolism > Biosynthesis of other secondary metabolites

[Reactions]
* (5S,6S)-6-Amino-5-hydroxycyclohexa-1,3-diene-1-carboxylate <=> (1R,6S)-6-Amino-5-oxocyclohex-2-ene-1-carboxylate (R09707, EC 5.3.3.17). Catalysed by trans-2,3-dihydro-3-hydroxyanthranilate isomerase: Xaut_1326.
* Chorismate => Anthranilate. Chorismate + L-Glutamine <=> Anthranilate + Pyruvate + L-Glutamate (R00986, EC 4.1.3.27). Catalysed by anthranilate synthase component I: Xaut_4378; anthranilate synthase component II: Xaut_4377.
